EMBL GEMs Thermobispora bispora DSM 43833: Cell Envelope Biosynthesis
Organism: Thermobispora bispora DSM 43833
95 reactions and 37 genes.
The model file names no subsystems; reactions are grouped by the subsystem or pathway that their identifiers have in BiGG, VMH, KEGG or MetaCyc, so a group may be only a fragment of its pathway.

1. 3-oxoacyl-[acyl-carrier-protein] reductase (n-C4:0), EC 1.1.1.100
   Acetoacetyl-ACP + H+ + NADPH <-> (3R)-3-Hydroxyacyl-[acyl-carrier protein] + NADP+  (cytosol)
   Genes: WP_013131857.1 or WP_013132438.1 or WP_013133740.1

2. 3-hydroxyacyl-[acyl-carrier-protein] dehydratase (n-C4:0), EC 4.2.1.58
   (3R)-3-Hydroxyacyl-[acyl-carrier protein] -> But-2-enoyl-[acyl-carrier protein] + H2O  (cytosol)

3. Enoyl-[acyl-carrier-protein] reductase (NADH) (n-C4:0), EC 2.3.1.-
   But-2-enoyl-[acyl-carrier protein] + H+ + NADH -> Butyryl-ACP (n-C4:0ACP) + NAD+  (cytosol)
   Genes: WP_013132655.1

4. 3-oxoacyl-[acyl-carrier-protein] synthase (n-C6:0), EC 2.3.1.86
   Butyryl-ACP (n-C4:0ACP) + H+ + Malonyl-[acyl-carrier protein] -> 3-Oxohexanoyl-[acyl-carrier protein] + Acyl carrier protein + CO2  (cytosol)
   Genes: WP_013130683.1 or WP_013132610.1

5. 3-oxoacyl-[acyl-carrier-protein] reductase (n-C6:0), EC 2.3.1.86
   3-Oxohexanoyl-[acyl-carrier protein] + H+ + NADPH <-> (R)-3-Hydroxyhexanoyl-[acyl-carrier protein] + NADP+  (cytosol)
   Genes: WP_013131857.1 or WP_013132438.1 or WP_013133740.1

6. 3-hydroxyacyl-[acyl-carrier-protein] dehydratase (n-C6:0), EC 4.2.1.59
   (R)-3-Hydroxyhexanoyl-[acyl-carrier protein] -> H2O + Trans-Hex-2-enoyl-[acyl-carrier protein]  (cytosol)

7. Enoyl-[acyl-carrier-protein] reductase (NADH) (n-C6:0), EC 2.3.1.-
   H+ + NADH + Trans-Hex-2-enoyl-[acyl-carrier protein] -> Hexanoyl-ACP (n-C6:0ACP) + NAD+  (cytosol)
   Genes: WP_013132655.1

8. 3-oxoacyl-[acyl-carrier-protein] synthase (n-C8:0), EC 2.3.1.86
   H+ + Hexanoyl-ACP (n-C6:0ACP) + Malonyl-[acyl-carrier protein] -> 3-Oxooctanoyl-[acyl-carrier protein] + Acyl carrier protein + CO2  (cytosol)
   Genes: WP_013130683.1 or WP_013132610.1

9. 3-oxoacyl-[acyl-carrier-protein] reductase (n-C8:0), EC 2.3.1.86
   3-Oxooctanoyl-[acyl-carrier protein] + H+ + NADPH <-> (R)-3-Hydroxyoctanoyl-[acyl-carrier protein] + NADP+  (cytosol)
   Genes: WP_013131857.1 or WP_013132438.1 or WP_013133740.1

10. 3-hydroxyacyl-[acyl-carrier-protein] dehydratase (n-C8:0), EC 4.2.1.59
   (R)-3-Hydroxyoctanoyl-[acyl-carrier protein] -> H2O + Trans-Oct-2-enoyl-[acyl-carrier protein]  (cytosol)

11. Enoyl-[acyl-carrier-protein] reductase (NADH) (n-C8:0), EC 2.3.1.-
   H+ + NADH + Trans-Oct-2-enoyl-[acyl-carrier protein] -> NAD+ + Octanoyl-ACP (n-C8:0ACP)  (cytosol)
   Genes: WP_013132655.1

12. 3-oxoacyl-[acyl-carrier-protein] synthase (n-C10:0), EC 2.3.1.86
   H+ + Malonyl-[acyl-carrier protein] + Octanoyl-ACP (n-C8:0ACP) -> 3-Oxodecanoyl-[acyl-carrier protein] + Acyl carrier protein + CO2  (cytosol)
   Genes: WP_013130683.1 or WP_013132610.1

13. 3-oxoacyl-[acyl-carrier-protein] reductase (n-C10:0), EC 2.3.1.86
   3-Oxodecanoyl-[acyl-carrier protein] + H+ + NADPH <-> (R)-3-Hydroxydecanoyl-[acyl-carrier protein] + NADP+  (cytosol)
   Genes: WP_013131857.1 or WP_013132438.1 or WP_013133740.1

14. 3-hydroxyacyl-[acyl-carrier-protein] dehydratase (n-C10:0), EC 4.2.1.59
   (R)-3-Hydroxydecanoyl-[acyl-carrier protein] -> H2O + Trans-Dec-2-enoyl-[acyl-carrier protein]  (cytosol)

15. Enoyl-[acyl-carrier-protein] reductase (NADH) (n-C10:0), EC 2.3.1.-
   H+ + NADH + Trans-Dec-2-enoyl-[acyl-carrier protein] -> Decanoyl-ACP (n-C10:0ACP) + NAD+  (cytosol)
   Genes: WP_013132655.1

16. 3-oxoacyl-[acyl-carrier-protein] synthase (n-C12:0), EC 2.3.1.86
   Decanoyl-ACP (n-C10:0ACP) + H+ + Malonyl-[acyl-carrier protein] -> 3-Oxododecanoyl-[acyl-carrier protein] + Acyl carrier protein + CO2  (cytosol)
   Genes: WP_013130683.1 or WP_013132610.1

17. 3-oxoacyl-[acyl-carrier-protein] reductase (n-C12:0), EC 2.3.1.86
   3-Oxododecanoyl-[acyl-carrier protein] + H+ + NADPH <-> (R)-3-Hydroxydodecanoyl-[acyl-carrier protein] + NADP+  (cytosol)
   Genes: WP_013131857.1 or WP_013132438.1 or WP_013133740.1

18. 3-hydroxyacyl-[acyl-carrier-protein] dehydratase (n-C12:0), EC 4.2.1.59
   (R)-3-Hydroxydodecanoyl-[acyl-carrier protein] -> H2O + Trans-Dodec-2-enoyl-[acyl-carrier protein]  (cytosol)

19. Enoyl-[acyl-carrier-protein] reductase (NADH) (n-C12:0), EC 2.3.1.-
   H+ + NADH + Trans-Dodec-2-enoyl-[acyl-carrier protein] -> Dodecanoyl-ACP (n-C12:0ACP) + NAD+  (cytosol)
   Genes: WP_013132655.1

20. 3-oxoacyl-[acyl-carrier-protein] synthase (n-C14:0), EC 2.3.1.86
   Dodecanoyl-ACP (n-C12:0ACP) + H+ + Malonyl-[acyl-carrier protein] -> 3-Oxotetradecanoyl-[acyl-carrier protein] + Acyl carrier protein + CO2  (cytosol)
   Genes: WP_013130683.1 or WP_013132610.1

21. 3-oxoacyl-[acyl-carrier-protein] reductase (n-C14:0), EC 2.3.1.86
   3-Oxotetradecanoyl-[acyl-carrier protein] + H+ + NADPH <-> (R)-3-Hydroxytetradecanoyl-[acyl-carrier protein] + NADP+  (cytosol)
   Genes: WP_013131857.1 or WP_013132438.1 or WP_013133740.1

22. 3-hydroxyacyl-[acyl-carrier-protein] dehydratase (n-C14:0), EC 4.2.1.59
   (R)-3-Hydroxytetradecanoyl-[acyl-carrier protein] -> H2O + Trans-Tetradec-2-enoyl-[acyl-carrier protein]  (cytosol)

23. Enoyl-[acyl-carrier-protein] reductase (NADH) (n-C14:0), EC 2.3.1.-
   H+ + NADH + Trans-Tetradec-2-enoyl-[acyl-carrier protein] -> Myristoyl-ACP (n-C14:0ACP) + NAD+  (cytosol)
   Genes: WP_013132655.1

24. 3-oxoacyl-[acyl-carrier-protein] synthase (n-C16:0), EC 2.3.1.86
   H+ + Malonyl-[acyl-carrier protein] + Myristoyl-ACP (n-C14:0ACP) -> 3-Oxohexadecanoyl-[acyl-carrier protein] + Acyl carrier protein + CO2  (cytosol)
   Genes: WP_013130683.1 or WP_013132610.1

25. 3-oxoacyl-[acyl-carrier-protein] reductase (n-C16:0), EC 2.3.1.86
   3-Oxohexadecanoyl-[acyl-carrier protein] + H+ + NADPH <-> R-3-hydroxypalmitoyl-[acyl-carrier protein] + NADP+  (cytosol)
   Genes: WP_013131857.1 or WP_013132438.1 or WP_013133740.1

26. 3-hydroxyacyl-[acyl-carrier-protein] dehydratase (n-C16:0), EC 4.2.1.59
   R-3-hydroxypalmitoyl-[acyl-carrier protein] -> H2O + Trans-Hexadec-2-enoyl-[acyl-carrier protein]  (cytosol)

27. Enoyl-[acyl-carrier-protein] reductase (NADH) (n-C16:0), EC 1.3.1.9
   H+ + NADH + Trans-Hexadec-2-enoyl-[acyl-carrier protein] -> NAD+ + Palmitoyl-ACP (n-C16:0ACP)  (cytosol)
   Genes: WP_013132655.1

28. 3-oxoacyl-[acyl-carrier-protein] synthase (n-C18:0), EC 2.3.1.41
   H+ + Malonyl-[acyl-carrier protein] + Palmitoyl-ACP (n-C16:0ACP) -> 3-Oxooctadecanoyl-[acyl-carrier protein] + Acyl carrier protein + CO2  (cytosol)
   Genes: WP_013130683.1 or WP_013132610.1

29. 3-oxoacyl-[acyl-carrier-protein] reductase (n-C18:0), EC 1.1.1.100
   3-Oxooctadecanoyl-[acyl-carrier protein] + H+ + NADPH <-> (R)-3-Hydroxyoctadecanoyl-[acyl-carrier protein] + NADP+  (cytosol)
   Genes: WP_013131857.1 or WP_013132438.1 or WP_013133740.1

30. 3-hydroxyacyl-[acyl-carrier-protein] dehydratase (n-C18:0), EC 4.2.1.61
   (R)-3-Hydroxyoctadecanoyl-[acyl-carrier protein] -> H2O + Trans-octadec-2-enoyl-[acyl-carrier protein]  (cytosol)

31. Enoyl-[acyl-carrier-protein] reductase (NADH) (n-C18:0), EC 1.3.1.9
   H+ + NADH + Trans-octadec-2-enoyl-[acyl-carrier protein] -> NAD+ + Octadecanoyl-ACP (n-C18:0ACP)  (cytosol)
   Genes: WP_013132655.1

32. Acyl-[acyl-carrier-protein] synthetase  (n-C10:0), EC 6.2.1.20
   Acyl carrier protein + ATP + Decanoate (n-C10:0) -> AMP + Decanoyl-ACP (n-C10:0ACP) + Diphosphate  (cytosol)

33. Acyl-[acyl-carrier-protein] synthetase  (n-C8:0), EC 6.2.1.
   Acyl carrier protein + ATP + Octanoate (n-C8:0) -> AMP + Octanoyl-ACP (n-C8:0ACP) + Diphosphate  (cytosol)

34. Trans-2-decenoyl-ACP isomerase
   Trans-Dec-2-enoyl-[acyl-carrier protein] <-> Cis-dec-3-enoyl-[acyl-carrier protein] (n-C10:1)  (cytosol)

35. 3-oxoacyl-[acyl-carrier-protein] synthase (n-C12:1), EC 2.3.1.41
   Cis-dec-3-enoyl-[acyl-carrier protein] (n-C10:1) + H+ + Malonyl-[acyl-carrier protein] -> 3-oxo-cis-dodec-5-enoyl-[acyl-carrier protein] + Acyl carrier protein + CO2  (cytosol)
   Genes: WP_013130683.1 or WP_013132610.1

36. 3-oxoacyl-[acyl-carrier-protein] reductase (n-C12:1), EC 1.1.1.100
   3-oxo-cis-dodec-5-enoyl-[acyl-carrier protein] + H+ + NADPH -> (R)-3-hydroxy-cis-dodec-5-enoyl-[acyl-carrier protein] + NADP+  (cytosol)
   Genes: WP_013131857.1 or WP_013132438.1 or WP_013133740.1

37. 3-hydroxyacyl-[acyl-carrier-protein] dehydratase (n-C12:1), EC 4.2.1.61
   (R)-3-hydroxy-cis-dodec-5-enoyl-[acyl-carrier protein] -> H2O + Trans-3-cis-5-dodecenoyl-[acyl-carrier protein]  (cytosol)

38. Enoyl-[acyl-carrier-protein] reductase (NADH) (n-C12:1), EC 1.3.1.9
   H+ + NADH + Trans-3-cis-5-dodecenoyl-[acyl-carrier protein] -> Cis-dodec-5-enoyl-[acyl-carrier protein] (n-C12:1) + NAD+  (cytosol)
   Genes: WP_013132655.1

39. 3-oxoacyl-[acyl-carrier-protein] synthase (n-C14:1), EC 2.3.1.41
   Cis-dodec-5-enoyl-[acyl-carrier protein] (n-C12:1) + H+ + Malonyl-[acyl-carrier protein] -> 3-oxo-cis-myristol-7-eoyl-[acyl-carrier protein] + Acyl carrier protein + CO2  (cytosol)
   Genes: WP_013130683.1 or WP_013132610.1

40. 3-oxoacyl-[acyl-carrier-protein] reductase (n-C14:1), EC 1.1.1.100
   3-oxo-cis-myristol-7-eoyl-[acyl-carrier protein] + H+ + NADPH -> (R)-3-hydroxy-cis-myristol-7-eoyl-[acyl-carrier protein] + NADP+  (cytosol)
   Genes: WP_013131857.1 or WP_013132438.1 or WP_013133740.1

41. 3-hydroxyacyl-[acyl-carrier-protein] dehydratase (n-C14:1), EC 4.2.1.61
   (R)-3-hydroxy-cis-myristol-7-eoyl-[acyl-carrier protein] -> H2O + Trans-3-cis-7-myristoleoyl-[acyl-carrier protein]  (cytosol)

42. Enoyl-[acyl-carrier-protein] reductase (NADH) (n-C14:1), EC 1.3.1.9
   H+ + NADH + Trans-3-cis-7-myristoleoyl-[acyl-carrier protein] -> NAD+ + Cis-tetradec-7-enoyl-[acyl-carrier protein] (n-C14:1)  (cytosol)
   Genes: WP_013132655.1

43. 3-oxoacyl-[acyl-carrier-protein] synthase (n-C16:1), EC 2.3.1.41
   H+ + Malonyl-[acyl-carrier protein] + Cis-tetradec-7-enoyl-[acyl-carrier protein] (n-C14:1) -> 3-oxo-cis-palm-9-eoyl-[acyl-carrier protein] + Acyl carrier protein + CO2  (cytosol)
   Genes: WP_013130683.1 or WP_013132610.1

44. 3-oxoacyl-[acyl-carrier-protein] reductase (n-C16:1), EC 1.1.1.100
   3-oxo-cis-palm-9-eoyl-[acyl-carrier protein] + H+ + NADPH -> (R)-3-hydroxy-cis-palm-9-eoyl-[acyl-carrier protein] + NADP+  (cytosol)
   Genes: WP_013131857.1 or WP_013132438.1 or WP_013133740.1

45. 3-hydroxyacyl-[acyl-carrier-protein] dehydratase (n-C16:1), EC 4.2.1.61
   (R)-3-hydroxy-cis-palm-9-eoyl-[acyl-carrier protein] -> H2O + Trans-3-cis-9-palmitoleoyl-[acyl-carrier protein]  (cytosol)

46. Enoyl-[acyl-carrier-protein] reductase (NADH) (n-C16:1), EC 1.3.1.9
   H+ + NADH + Trans-3-cis-9-palmitoleoyl-[acyl-carrier protein] -> Cis-hexadec-9-enoyl-[acyl-carrier protein] (n-C16:1) + NAD+  (cytosol)
   Genes: WP_013132655.1

47. 3-oxoacyl-[acyl-carrier-protein] synthase (n-C18:1), EC 2.3.1.179
   H+ + Cis-hexadec-9-enoyl-[acyl-carrier protein] (n-C16:1) + Malonyl-[acyl-carrier protein] -> 3-oxo-cis-vacc-11-enoyl-[acyl-carrier protein] + Acyl carrier protein + CO2  (cytosol)
   Genes: WP_013130683.1 or WP_013132610.1

48. 3-oxoacyl-[acyl-carrier-protein] reductase (n-C18:1), EC 1.1.1.100
   3-oxo-cis-vacc-11-enoyl-[acyl-carrier protein] + H+ + NADPH -> (R)-3-hydroxy-cis-vacc-11-enoyl-[acyl-carrier protein] + NADP+  (cytosol)
   Genes: WP_013131857.1 or WP_013132438.1 or WP_013133740.1

49. 3-hydroxyacyl-[acyl-carrier-protein] dehydratase (n-C18:1), EC 4.2.1.61
   (R)-3-hydroxy-cis-vacc-11-enoyl-[acyl-carrier protein] -> H2O + Trans-3-cis-11-vacceoyl-[acyl-carrier protein]  (cytosol)

50. Enoyl-[acyl-carrier-protein] reductase (NADH) (n-C18:1), EC 1.3.1.9
   H+ + NADH + Trans-3-cis-11-vacceoyl-[acyl-carrier protein] -> NAD+ + Cis-octadec-11-enoyl-[acyl-carrier protein] (n-C18:1)  (cytosol)
   Genes: WP_013132655.1

51. D-alanine-D-alanine ligase (reversible), EC 6.3.2.4
   2 D-Alanine + ATP <-> ADP + D-Alanyl-D-alanine + H+ + Phosphate  (cytosol)
   Genes: WP_013133803.1 or WP_041431602.1

52. UDP-N-acetylmuramoyl-L-alanyl-D-glutamyl-meso-2,6-diaminopimeloyl-D-alanyl-D-alanine synthetase, EC 6.3.2.10
   D-Alanyl-D-alanine + ATP + UDP-N-acetylmuramoyl-L-alanyl-D-gamma-glutamyl-meso-2,6-diaminopimelate -> ADP + H+ + Phosphate + UDP-N-acetylmuramoyl-L-alanyl-D-glutamyl-meso-2,6-diaminopimeloyl-D-alanyl-D-alanine  (cytosol)
   Genes: WP_013131654.1

53. Phospho-N-acetylmuramoyl-pentapeptide-transferase (meso-2,6-diaminopimelate), EC 2.7.8.13
   Undecaprenyl phosphate + UDP-N-acetylmuramoyl-L-alanyl-D-glutamyl-meso-2,6-diaminopimeloyl-D-alanyl-D-alanine -> Undecaprenyl-diphospho-N-acetylmuramoyl-L-alanyl-D-glutamyl-meso-2,6-diaminopimeloyl-D-alanyl-D-alanine + UMP  (cytosol)
   Genes: WP_013131655.1

54. UDP-N-acetylglucosamine-N-acetylmuramyl-(pentapeptide)pyrophosphoryl-undecaprenol N-acetylglucosamine transferase, EC 2.4.1.227
   UDP-N-acetyl-D-glucosamine + Undecaprenyl-diphospho-N-acetylmuramoyl-L-alanyl-D-glutamyl-meso-2,6-diaminopimeloyl-D-alanyl-D-alanine -> H+ + Undecaprenyl-diphospho-N-acetylmuramoyl-(N-acetylglucosamine)-L-ala-D-glu-meso-2,6-diaminopimeloyl-D-ala-D-ala + UDP  (cytosol)
   Genes: WP_013131658.1

55. Fatty-acid-CoA ligase (decanoate transport via vectoral Co-A coupling)
   ATP [cytosol] + CoA [cytosol] + Decanoate (n-C10:0) [periplasm] + H+ [periplasm] -> AMP [cytosol] + Decanoyl-CoA (n-C10:0CoA) [cytosol] + H+ [cytosol] + Diphosphate [cytosol]
   Genes: WP_013131861.1 or WP_013132328.1 or WP_013132750.1 or WP_013133099.1 or WP_013133434.1

56. Fatty-acid-CoA thioesterase (decanoate), EC 3.1.2.2
   Decanoyl-CoA (n-C10:0CoA) + H2O -> CoA + Decanoate (n-C10:0) + H+  (cytosol)
   Genes: WP_013133195.1

57. Fatty-acid-CoA ligase (dodecanoate transport via vectoral Co-A coupling)
   ATP [cytosol] + CoA [cytosol] + Dodecanoate (n-C12:0) [periplasm] + H+ [periplasm] -> AMP [cytosol] + Dodecanoyl-CoA (n-C12:0CoA) [cytosol] + H+ [cytosol] + Diphosphate [cytosol]
   Genes: WP_013131861.1 or WP_013132328.1 or WP_013132750.1 or WP_013133099.1 or WP_013133434.1

58. Fatty-acid-CoA thioesterase (dodecanoate), EC 3.1.2.2
   Dodecanoyl-CoA (n-C12:0CoA) + H2O -> CoA + Dodecanoate (n-C12:0) + H+  (cytosol)
   Genes: WP_013133195.1

59. Fatty-acid-CoA ligase (tetradecanoate transport via vectoral Co-A coupling)
   ATP [cytosol] + CoA [cytosol] + H+ [periplasm] + Tetradecanoate (n-C14:0) [periplasm] -> AMP [cytosol] + H+ [cytosol] + Diphosphate [cytosol] + Tetradecanoyl-CoA (n-C14:0CoA) [cytosol]
   Genes: WP_013131861.1 or WP_013132328.1 or WP_013132750.1 or WP_013133099.1 or WP_013133434.1

60. Fatty-acid-CoA thioesterase (tetradecanoate), EC 3.1.2.2
   H2O + Tetradecanoyl-CoA (n-C14:0CoA) -> CoA + H+ + Tetradecanoate (n-C14:0)  (cytosol)
   Genes: WP_013133195.1

61. Fatty-acid-CoA ligase (tetradecenoate transport via vectoral Co-A coupling)
   ATP [cytosol] + CoA [cytosol] + H+ [periplasm] + Tetradecenoate (n-C14:1) [periplasm] -> AMP [cytosol] + H+ [cytosol] + Diphosphate [cytosol] + Tetradecenoyl-CoA (n-C14:1CoA) [cytosol]
   Genes: WP_013131861.1 or WP_013132328.1 or WP_013132750.1 or WP_013133099.1 or WP_013133434.1

62. Fatty-acid-CoA thioesterase (tetradecenoate)
   H2O + Tetradecenoyl-CoA (n-C14:1CoA) -> CoA + H+ + Tetradecenoate (n-C14:1)  (cytosol)
   Genes: WP_013133195.1

63. Fatty-acid-CoA ligase (hexadecanoate transport via vectoral Co-A coupling)
   ATP [cytosol] + CoA [cytosol] + H+ [periplasm] + Hexadecanoate (n-C16:0) [periplasm] -> AMP [cytosol] + H+ [cytosol] + Palmitoyl-CoA (n-C16:0CoA) [cytosol] + Diphosphate [cytosol]
   Genes: WP_013131861.1 or WP_013132328.1 or WP_013132750.1 or WP_013133099.1 or WP_013133434.1

64. Fatty-acid-CoA thioesterase (hexadecanoate), EC 3.1.2.22
   H2O + Palmitoyl-CoA (n-C16:0CoA) -> CoA + H+ + Hexadecanoate (n-C16:0)  (cytosol)
   Genes: WP_013133195.1

65. Fatty-acid-CoA ligase (hexadecenoate transport via vectoral Co-A coupling)
   ATP [cytosol] + CoA [cytosol] + H+ [periplasm] + Hexadecenoate (n-C16:1) [periplasm] -> AMP [cytosol] + H+ [cytosol] + Hexadecenoyl-CoA (n-C16:1CoA) [cytosol] + Diphosphate [cytosol]
   Genes: WP_013131861.1 or WP_013132328.1 or WP_013132750.1 or WP_013133099.1 or WP_013133434.1

66. Fatty-acid-CoA thioesterase (hexadecenoate)
   H2O + Hexadecenoyl-CoA (n-C16:1CoA) -> CoA + H+ + Hexadecenoate (n-C16:1)  (cytosol)
   Genes: WP_013133195.1

67. Fatty-acid-CoA ligase (octadecanoate transport via vectoral Co-A coupling)
   ATP [cytosol] + CoA [cytosol] + H+ [periplasm] + Octadecanoate (n-C18:0) [periplasm] -> AMP [cytosol] + H+ [cytosol] + Diphosphate [cytosol] + Stearoyl-CoA (n-C18:0CoA) [cytosol]
   Genes: WP_013131861.1 or WP_013132328.1 or WP_013132750.1 or WP_013133099.1 or WP_013133434.1

68. Fatty-acid-CoA thioesterase (octadecanoate), EC 3.1.2.2
   H2O + Stearoyl-CoA (n-C18:0CoA) -> CoA + H+ + Octadecanoate (n-C18:0)  (cytosol)
   Genes: WP_013133195.1

69. Fatty-acid-CoA ligase (octadecenoate transport via vectoral Co-A coupling)
   ATP [cytosol] + CoA [cytosol] + H+ [periplasm] + Octadecenoate (n-C18:1) [periplasm] -> AMP [cytosol] + H+ [cytosol] + Octadecenoyl-CoA (n-C18:1CoA) [cytosol] + Diphosphate [cytosol]
   Genes: WP_013131861.1 or WP_013132328.1 or WP_013132750.1 or WP_013133099.1 or WP_013133434.1

70. Fatty-acid-CoA thioesterase (octadecenoate)
   H2O + Octadecenoyl-CoA (n-C18:1CoA) -> CoA + H+ + Octadecenoate (n-C18:1)  (cytosol)
   Genes: WP_013133195.1

71. Fatty-acid-CoA ligase (hexanoate transport via vectoral Co-A coupling)
   ATP [cytosol] + CoA [cytosol] + H+ [periplasm] + Hexanoate (n-C6:0) [periplasm] -> AMP [cytosol] + H+ [cytosol] + Hexanoyl-CoA (n-C6:0CoA) [cytosol] + Diphosphate [cytosol]
   Genes: WP_013131861.1 or WP_013132328.1 or WP_013132750.1 or WP_013133099.1 or WP_013133434.1

72. Fatty-acid-CoA thioesterase (hexanoate)
   H2O + Hexanoyl-CoA (n-C6:0CoA) -> CoA + H+ + Hexanoate (n-C6:0)  (cytosol)
   Genes: WP_013133195.1

73. Fatty-acid-CoA ligase (octanoate transport via vectoral Co-A coupling)
   ATP [cytosol] + CoA [cytosol] + H+ [periplasm] + Octanoate (n-C8:0) [periplasm] -> AMP [cytosol] + H+ [cytosol] + Octanoyl-CoA (n-C8:0CoA) [cytosol] + Diphosphate [cytosol]
   Genes: WP_013131861.1 or WP_013132328.1 or WP_013132750.1 or WP_013133099.1 or WP_013133434.1

74. Fatty-acid-CoA thioesterase (octanoate)
   H2O + Octanoyl-CoA (n-C8:0CoA) -> CoA + H+ + Octanoate (n-C8:0)  (cytosol)
   Genes: WP_013133195.1

75. Glucosamine-1-phosphate N-acetyltransferase, EC 2.3.1.157
   Acetyl-CoA + D-Glucosamine 1-phosphate -> N-Acetyl-D-glucosamine 1-phosphate + CoA + H+  (cytosol)
   Genes: WP_013133382.1

76. UDP-N-acetylglucosamine diphosphorylase, EC 2.7.7.23
   N-Acetyl-D-glucosamine 1-phosphate + H+ + UTP -> Diphosphate + UDP-N-acetyl-D-glucosamine  (cytosol)
   Genes: WP_013133382.1

77. UDP-N-acetylglucosamine 1-carboxyvinyltransferase, EC 2.5.1.7
   Phosphoenolpyruvate + UDP-N-acetyl-D-glucosamine -> Phosphate + UDP-N-acetyl-3-O-(1-carboxyvinyl)-D-glucosamine  (cytosol)
   Genes: WP_013130433.1 or WP_050760463.1

78. UDP-N-acetylenolpyruvoylglucosamine reductase, EC 1.3.1.98
   H+ + NADPH + UDP-N-acetyl-3-O-(1-carboxyvinyl)-D-glucosamine -> NADP+ + UDP-N-acetylmuramate  (cytosol)
   Genes: WP_013130622.1

79. UDP-N-acetylmuramoyl-L-alanine synthetase, EC 6.3.2.8
   L-Alanine + ATP + UDP-N-acetylmuramate -> ADP + H+ + Phosphate + UDP-N-acetylmuramoyl-L-alanine  (cytosol)
   Genes: WP_013131659.1

80. UDP-N-acetylmuramoyl-L-alanyl-D-glutamate synthetase, EC 6.3.2.9
   ATP + D-Glutamate + UDP-N-acetylmuramoyl-L-alanine -> ADP + H+ + Phosphate + UDP-N-acetylmuramoyl-L-alanyl-D-glutamate  (cytosol)
   Genes: WP_013131656.1

81. UDP-N-acetylmuramoyl-L-alanyl-D-glutamyl-meso-2,6-diaminopimelate synthetase, EC 6.3.2.13
   Meso-2,6-Diaminoheptanedioate + ATP + UDP-N-acetylmuramoyl-L-alanyl-D-glutamate -> ADP + H+ + Phosphate + UDP-N-acetylmuramoyl-L-alanyl-D-gamma-glutamyl-meso-2,6-diaminopimelate  (cytosol)
   Genes: WP_013130729.1 or WP_013131653.1

82. UTP-glucose-1-phosphate uridylyltransferase (irreversible), EC 2.7.7.9
   D-Glucose 1-phosphate + H+ + UTP -> Diphosphate + UDPglucose  (cytosol)
   Genes: WP_013130980.1 or WP_013133414.1

83. UDPglucose 6-dehydrogenase, EC 1.1.1.22
   H2O + 2 NAD+ + UDPglucose -> 3 H+ + 2 NADH + UDP-D-glucuronate  (cytosol)
   Genes: WP_013130427.1 or WP_013130971.1

84. Glutamine-fructose-6-phosphate transaminase, EC 2.6.1.16
   D-Fructose 6-phosphate + L-Glutamine -> D-Glucosamine 6-phosphate + L-Glutamate  (cytosol)
   Genes: WP_013131039.1 or WP_013132362.1

85. Phosphoglucosamine mutase, EC 5.4.2.10
   D-Glucosamine 1-phosphate <-> D-Glucosamine 6-phosphate  (cytosol)

86. Glutamate racemase, EC 5.1.1.3
   D-Glutamate <-> L-Glutamate  (cytosol)
   Genes: WP_013131197.1

87. Mannose-1-phosphate guanylyltransferase (GDP), EC 2.7.7.22
   GDP + H+ + D-Mannose 1-phosphate -> GDP-D-mannose + Phosphate  (cytosol)
   Genes: WP_013131002.1

88. GDP-mannose mannosyl hydrolase
   GDP-D-mannose + H2O -> GDP + H+ + D-Mannose  (cytosol)

89. Murein D,D-carboxypeptidase (murein5px4p) (periplasm), EC 3.4.16.4
   H2O + Two disacharide linked murein units, pentapeptide crosslinked tetrapeptide (A2pm->D-ala) (middle of chain) -> D-Alanine + Two disacharide linked murein units, tetrapeptide corsslinked tetrapeptide (A2pm->D-ala) (middle of chain)  (extracellular space)
   Genes: WP_013131872.1

90. Murein D,D-carboxypeptidase (murein5px4px4p) (periplasm), EC 3.4.16.4
   H2O + Three disacharide linked murein units (pentapeptide crosslinked tetrapeptide (A2pm->D-ala) tetrapeptide corsslinked tetrapeptide (A2pm->D-ala)) (middle of chain) -> D-Alanine + Three disacharide linked murein units (tetrapeptide crosslinked tetrapeptide (A2pm->D-ala) & tetrapeptide corsslinked tetrapeptide (A2pm->D-ala)) (middle of chain)  (extracellular space)
   Genes: WP_013131872.1

91. Murein D,D-carboxypeptidase (murein5p5p) (periplasm), EC 3.4.16.4
   H2O + Two linked disacharide pentapeptide murein units (uncrosslinked, middle of chain) -> D-Alanine + Two linked disacharide pentapeptide and tetrapeptide murein units (uncrosslinked, middle of chain)  (extracellular space)
   Genes: WP_013131872.1

92. Murein D,D-carboxypeptidase (murein5p4p) (periplasm), EC 3.4.16.4
   H2O + Two linked disacharide pentapeptide and tetrapeptide murein units (uncrosslinked, middle of chain) -> D-Alanine + Two linked disacharide tetrapeptide murein units (uncrosslinked, middle of chain)  (extracellular space)
   Genes: WP_013131872.1

93. Murein D,D-carboxypeptidase (murein5p3p) (periplasm), EC 3.4.16.4
   H2O + Two linked disacharide pentapeptide and tripeptide murein units (uncrosslinked, middle of chain) -> D-Alanine + Two linked disacharide tetrapeptide and tripeptide murein units (uncrosslinked, middle of chain)  (extracellular space)
   Genes: WP_013131872.1

94. Myo-inositol 1-phosphatase, EC 3.1.3.25
   H2O + 1D-myo-Inositol 1-phosphate -> Myo-Inositol + Phosphate  (cytosol)
   Genes: WP_013132543.1 or WP_083785234.1

95. Undecaprenyl-diphosphatase
   H2O + Undecaprenyl diphosphate -> H+ + Phosphate + Undecaprenyl phosphate  (cytosol)
   Genes: WP_013132182.1